A KEGG organism pathway
Organism: Hymenobacter busanensis (Prokaryotes > Bacteria > Bacteroidota > Hymenobacter)
Genes are placed on KEGG's reference pathway by orthology. The organism may not use every step.
Only part of this genome's gene assignments is listed here.

## Reactions
  Acyl phosphate + sn-Glycerol 3-phosphate => 1-Acyl-sn-glycerol 3-phosphate. Acyl phosphate + sn-Glycerol 3-phosphate <=> 1-Acyl-sn-glycerol 3-phosphate + Orthophosphate (R12241, EC 2.3.1.275). Catalysed by acyl phosphate:glycerol-3-phosphate acyltransferase: plsY (GUY19_16270).
  1,2-Diacyl-sn-glycerol => 3-D-Glucosyl-1,2-diacylglycerol. UDP-glucose + 1,2-Diacyl-sn-glycerol <=> UDP + 3-D-Glucosyl-1,2-diacylglycerol (R02689, EC 2.4.1.336). Catalysed by 1,2-diacylglycerol 3-beta-glucosyltransferase: GUY19_06105.
  D-Glyceraldehyde <=> D-Glycerate. D-Glyceraldehyde + NAD+ + H2O <=> D-Glycerate + NADH + H+ (R01752, EC 1.2.1.3). Catalysed by aldehyde dehydrogenase (NAD+): GUY19_12460.
  Acyl-[acyl-carrier protein] => Acyl phosphate. Acyl-[acyl-carrier protein] + Orthophosphate <=> Acyl phosphate + Acyl-carrier protein (R12240, EC 2.3.1.274). Catalysed by phosphate acyltransferase: plsX (GUY19_04870).

Name of this pathway: Glycerolipid metabolism - Hymenobacter busanensis
KEGG pathway hbn00561
Class: Metabolism > Lipid metabolism
